Organism: Erigeron canadensis
Source: MapMan bin assignment (PLAZA 5.0)

Adenylate kinase (8):
ECA233G2711, ECA232G3367, ECA246G1243, ECA246G3428, ECA153G0018, ECA238G4478, ECA234G4327, ECA232G4051

Guanylate kinase (3):
ECA247G3367, ECA236G3208, ECA232G2257

MapMan bin: Nucleotide metabolism > purines > phosphotransfers
Identifier: 6.1.4
Parent bin: Nucleotide metabolism > purines
Child terms with annotated genes: Nucleotide metabolism > purines > phosphotransfers > adenylate kinase (8); Nucleotide metabolism > purines > phosphotransfers > guanylate kinase (3)
